Organism: Brachypodium distachyon
Source: MapMan bin assignment (PLAZA 5.0)

Kinase component (1):
LOC100846687

Kinase co-activator component (1):
Bradi3g02740

MapMan bin: DNA damage response > DNA damage sensing and signalling > DNA damage checkpoint activation > ATR-ATRIP DNA damage sensor complex
Identifier: 14.1.3.1
Parent bin: DNA damage response > DNA damage sensing and signalling > DNA damage checkpoint activation
Child terms with annotated genes: DNA damage response > DNA damage sensing and signalling > DNA damage checkpoint activation > ATR-ATRIP DNA damage sensor complex > kinase component ATR (1); DNA damage response > DNA damage sensing and signalling > DNA damage checkpoint activation > ATR-ATRIP DNA damage sensor complex > kinase co-activator component ATRIP (1)
